Citrate cycle (TCA cycle) - Acetoanaerobium sticklandii
KEGG pathway cst00020
Organism: Acetoanaerobium sticklandii (Prokaryotes > Bacteria > Clostridia > Acetoanaerobium)
Genes are placed on KEGG's reference pathway by orthology. The organism may not use every step.
Class: Metabolism > Carbohydrate metabolism

The citrate cycle (TCA cycle, Krebs cycle) is an important aerobic pathway for the final steps of the oxidation of carbohydrates and fatty acids. The cycle starts with acetyl-CoA, the activated form of acetate, derived from glycolysis and pyruvate oxidation for carbohydrates and from beta oxidation of fatty acids. The two-carbon acetyl group in acetyl-CoA is transferred to the four-carbon compound of oxaloacetate to form the six-carbon compound of citrate. In a series of reactions two carbons in citrate are oxidized to CO2 and the reaction pathway supplies NADH for use in the oxidative phosphorylation and other metabolic processes. The pathway also supplies important precursor metabolites including 2-oxoglutarate. At the end of the cycle the remaining four-carbon part is transformed back to oxaloacetate. According to the genome sequence data, many organisms seem to lack genes for the full cycle, but contain genes for specific segments.

Citrate cycle, first carbon oxidation, oxaloacetate => 2-oxoglutarate (module M00010, partly present):
Step 1: Oxaloacetate + Acetyl-CoA <=> Citrate. Citrate + CoA <=> Acetyl-CoA + H2O + Oxaloacetate (R00351, EC 2.3.3.5). Catalysed by 2-methylcitrate synthase: CLOST_1244.
Step 2: Citrate <=> Isocitrate. Reaction R01325 then R01900 or R01324. No gene is listed for this step.
Step 3: Isocitrate <=> 2-Oxoglutarate. Isocitrate + NAD+ <=> 2-Oxoglutarate + CO2 + NADH + H+ (R00709, EC 1.1.1.41). Catalysed by isocitrate dehydrogenase (NAD+): icd (CLOST_1243).

Further reactions:
Enzyme N6-(dihydrolipoyl)lysine <=> Enzyme N6-(lipoyl)lysine. Enzyme N6-(dihydrolipoyl)lysine + NAD+ <=> Enzyme N6-(lipoyl)lysine + NADH + H+ (R07618, EC 1.8.1.4). Catalysed by dihydrolipoyl dehydrogenase: CLOST_0380, acoL (CLOST_1166).
2-Oxoglutarate <=> Succinyl-CoA. 2 Reduced ferredoxin + Succinyl-CoA + CO2 + 2 H+ <=> 2 Oxidized ferredoxin + 2-Oxoglutarate + CoA (R01197, EC 1.2.7.11, 1.2.7.3). Catalysed by 2-oxoglutarate/2-oxoacid ferredoxin oxidoreductase subunit alpha: vorB (CLOST_0491), vorB (CLOST_1157), korA (CLOST_1473); 2-oxoglutarate/2-oxoacid ferredoxin oxidoreductase subunit beta: CLOST_0492, CLOST_1158, korB (CLOST_1472); 2-oxoglutarate ferredoxin oxidoreductase subunit delta: CLOST_0490, CLOST_1156, CLOST_1474; 2-oxoglutarate ferredoxin oxidoreductase subunit gamma: CLOST_0493, CLOST_1159, korC (CLOST_1471).
Fumarate <=> (S)-Malate. (S)-Malate <=> Fumarate + H2O (R01082, EC 4.2.1.2). Catalysed by fumarate hydratase subunit alpha: CLOST_1068; fumarate hydratase subunit beta: CLOST_1067.
Pyruvate <=> Acetyl-CoA. 2 Reduced ferredoxin + Acetyl-CoA + CO2 + 2 H+ <=> 2 Oxidized ferredoxin + Pyruvate + CoA (R01196, EC 1.2.7.1, 1.2.7.11). Catalysed by pyruvate ferredoxin oxidoreductase delta subunit: CLOST_0754; pyruvate ferredoxin oxidoreductase gamma subunit: porC (CLOST_0753); 2-oxoglutarate/2-oxoacid ferredoxin oxidoreductase subunit alpha: vorB, korA; 2-oxoglutarate/2-oxoacid ferredoxin oxidoreductase subunit beta: CLOST_0492, CLOST_1158, korB; pyruvate-ferredoxin/flavodoxin oxidoreductase: CLOST_1913.
Oxaloacetate => Phosphoenolpyruvate. ATP + Oxaloacetate <=> ADP + Phosphoenolpyruvate + CO2 (R00341, EC 4.1.1.49). Catalysed by phosphoenolpyruvate carboxykinase (ATP): CLOST_0876.
Pyruvate => Oxaloacetate. ATP + Pyruvate + HCO3- <=> ADP + Orthophosphate + Oxaloacetate (R00344, EC 6.4.1.1). Catalysed by pyruvate carboxylase: pycA (CLOST_0021).

Compounds on the reference map, across all species:
Pyruvate; Acetyl-CoA; 2-Oxoglutarate; Oxaloacetate; Succinate; Thiamin diphosphate; Phosphoenolpyruvate; Succinyl-CoA; Fumarate; (S)-Malate; Citrate; Isocitrate; cis-Aconitate; 2-(alpha-Hydroxyethyl)thiamine diphosphate; Oxalosuccinate; 3-Carboxy-1-hydroxypropyl-ThPP; Enzyme N6-(lipoyl)lysine; Enzyme N6-(dihydrolipoyl)lysine; [Dihydrolipoyllysine-residue succinyltransferase] S-succinyldihydrolipoyllysine; [Dihydrolipoyllysine-residue acetyltransferase] S-acetyldihydrolipoyllysine

Modules complete in this genome:
Gluconeogenesis, oxaloacetate => fructose-6P (M00003)
Pyruvate oxidation, pyruvate => acetyl-CoA (M00307)

Related pathways:
Glycolysis / Gluconeogenesis; Fatty acid biosynthesis; Fatty acid degradation; Oxidative phosphorylation; Arginine biosynthesis; Alanine, aspartate and glutamate metabolism; Valine, leucine and isoleucine degradation; Tyrosine metabolism; D-Amino acid metabolism; Glyoxylate and dicarboxylate metabolism
